Clusters of the STRING functional association network
Organism: Veillonella parvula

Biotin biosynthesis: bioB, bioD, bioA, GCA_002005185_01644, bioW
Mixed, incl. UVR domain, and PIN-like domain superfamily: gltX, GCA_002005185_01658, radA, GCA_002005185_01660, GCA_002005185_01661, GCA_002005185_01662, D3219_07520
Mixed, incl. Ppx/GppA phosphatase, and Antiport: ychF, GCA_002005185_01142, GCA_002005185_01246, GCA_002005185_01248, nhaA, nhaA-2, GCA_002005185_01251, pth, GCA_002005185_01256, GCA_002005185_01259, GCA_002005185_01260, rsmI, metG, GCA_002005185_01263, GCA_002005185_01264, GCA_002005185_01265, ppk, GCA_002005185_01862
Mixed, incl. Ppx/GppA phosphatase, and TGS-like: ychF, GCA_002005185_01142, pth, GCA_002005185_01256, GCA_002005185_01259, GCA_002005185_01260, rsmI, metG, GCA_002005185_01263, GCA_002005185_01264, GCA_002005185_01265, ppk, GCA_002005185_01862
Mixed, incl. tRNA-binding domain, and O-methyltransferase activity: GCA_002005185_01259, GCA_002005185_01260, rsmI, metG, GCA_002005185_01263
Ppx/GppA phosphatase, and ACT domain: GCA_002005185_01142, GCA_002005185_01264, GCA_002005185_01265, ppk, GCA_002005185_01862
Antiport, and 3D domain: GCA_002005185_01246, GCA_002005185_01248, nhaA, nhaA-2, GCA_002005185_01251
Mixed, incl. Pantothenate and CoA biosynthesis, and Glycerophospholipid metabolism: GCA_002005185_00027, D3219_00270, coaX, GCA_002005185_01149, smc, scpA, GCA_002005185_01468, CYK26_01195, GCA_002005185_01470, cmk, GCA_002005185_01472, ispH, der, plsY, gpsA, GCA_002005185_01477, coaD, CYK26_01245, GCA_002005185_01485, CYK26_01635, D3219_06510, nusB, GCA_002005185_01560, xseA, xseB, GCA_002005185_01563, DWV36_06095, CYK26_01675, nadK, GCA_002005185_01567, argR, GCA_002005185_01569, panD, panC, GCA_002005185_01575
Mixed, incl. Glycerophospholipid metabolism, and Chromosome segregation: smc, scpA, GCA_002005185_01468, CYK26_01195, GCA_002005185_01470, cmk, GCA_002005185_01472, ispH, der, plsY, gpsA, GCA_002005185_01477, CYK26_01245, CYK26_01635, D3219_06510, nusB, GCA_002005185_01560, xseA, xseB, GCA_002005185_01563, DWV36_06095, CYK26_01675, nadK, GCA_002005185_01567, argR, GCA_002005185_01569
Mixed, incl. DNA catabolic process, and Alkaline shock protein Asp23: CYK26_01635, D3219_06510, nusB, GCA_002005185_01560, xseA, xseB, DWV36_06095, CYK26_01675, nadK, GCA_002005185_01567
DNA catabolic process, and NusB family: CYK26_01635, nusB, GCA_002005185_01560, xseA, xseB
Mixed, incl. Glycerophospholipid metabolism, and Chromosome partition: smc, scpA, GCA_002005185_01468, CYK26_01195, GCA_002005185_01470, cmk, GCA_002005185_01472, der, plsY, gpsA, GCA_002005185_01477, CYK26_01245
Mixed, incl. Glycerophospholipid metabolism, and Lipid catabolic process: CYK26_01195, GCA_002005185_01470, cmk, GCA_002005185_01472, der, plsY, gpsA
beta-Alanine metabolism, and Coenzyme A metabolic process: GCA_002005185_00027, coaX, coaD, GCA_002005185_01485, panD, panC, GCA_002005185_01575
Mixed, incl. Phosphorelay signal transduction system, and Redox-active center: CYK26_03255, ahpC, GCA_002005185_00416, GCA_002005185_00417, GCA_002005185_00433, GCA_002005185_00461, GCA_002005185_00624, GCA_002005185_00814, GCA_002005185_01035, GCA_002005185_01036, GCA_002005185_01037, GCA_002005185_01047, GCA_002005185_01048, GCA_002005185_01049, GCA_002005185_01050, GCA_002005185_01107, GCA_002005185_01216, msrA, CYK26_01515, tpx, trxA, GCA_002005185_01764, CYK26_03025
Mixed, incl. Oxidoreductase activity, acting on a sulfur group of donors, and Ferric-uptake regulator: CYK26_03255, ahpC, GCA_002005185_00433, GCA_002005185_00461, GCA_002005185_00624, GCA_002005185_00814, GCA_002005185_01037, GCA_002005185_01107, GCA_002005185_01216, msrA, trxA, GCA_002005185_01764, CYK26_03025
Oxidoreductase activity, acting on a sulfur group of donors, and Thioredoxin domain: ahpC, GCA_002005185_00624, GCA_002005185_01107, GCA_002005185_01216, msrA, CYK26_03025
Structural constituent of ribosome: rpsI, rplM, rpsD, GCA_002005185_00112, rpsK, rpsM, rpmJ, infA, map, adk, secY, rplO, rpmD, rpsE, rplR, rplF, rpsH, rpsN, rplE, rplX, rplN, rpsQ, rpmC, rplP, rpsC, rplV, rpsS, rplB, rplW, rplD, rplC, rpsJ, GCA_002005185_00142, fusA, rpsG, rpsL, rplL, rplJ, rplA, GCA_002005185_00155, nusG, rpmG, GCA_002005185_00160, rplI, rpmH, GCA_002005185_00591, fusA-2, rpsF, rpsR, rpsP, rpmF, rpsO, rpsT, rpsU, efp, rpmB, rpmE, rplT, rpmI, infC
Phosphorelay signal transduction system: GCA_002005185_00416, GCA_002005185_00417, GCA_002005185_01035, GCA_002005185_01036, GCA_002005185_01049, GCA_002005185_01050
Biosynthesis of amino acids, and Aromatic amino acid family metabolic process: GCA_002005185_00104, CYK26_04285, argH, argG, dapF, GCA_002005185_00261, aroB, aroA, aroC, GCA_002005185_00265, aroK, aroD, GCA_002005185_00289, CYK26_05225, GCA_002005185_00643, GCA_002005185_00703, GCA_002005185_00704, GCA_002005185_00705, hisZ, hisD, hisB, hisA, hisF, hisI, hisE, hisC, hisH, GCA_002005185_00743, GCA_002005185_00744, trpD, trpC, trpB, trpA, GCA_002005185_00902, GCA_002005185_00904, GCA_002005185_01062, aroK-2, D3219_06380, CYK26_01555, thrB, dapB, asd, dapA, GCA_002005185_01671, aroK-3, GCA_002005185_01747, murE, GCA_002005185_01768, GCA_002005185_01920, GCA_002005185_01933, GCA_002005185_01956, argB, argC, GCA_002005185_01959
Aromatic amino acid family metabolic process, and Histidine biosynthesis: GCA_002005185_00104, GCA_002005185_00261, aroB, aroA, aroC, GCA_002005185_00265, aroK, aroD, GCA_002005185_00703, GCA_002005185_00704, GCA_002005185_00705, hisZ, hisD, hisB, hisA, hisF, hisI, hisE, hisC, hisH, GCA_002005185_00743, GCA_002005185_00744, trpD, trpC, trpB, trpA, aroK-2, aroK-3
Aromatic amino acid family metabolic process, and Chorismate mutase type II: GCA_002005185_00104, GCA_002005185_00261, aroB, aroA, aroC, GCA_002005185_00265, aroK, aroD, GCA_002005185_00743, GCA_002005185_00744, trpD, trpC, trpB, trpA, aroK-2, aroK-3
Chorismate metabolic process: aroB, aroA, aroC, GCA_002005185_00265, aroK, aroK-2
Structural constituent of ribosome: rpsI, rplM, rpsD, GCA_002005185_00112, rpsK, rpsM, rpmJ, infA, rplO, rpmD, rpsE, rplR, rplF, rpsH, rpsN, rplE, rplX, rplN, rpsQ, rpmC, rplP, rpsC, rplV, rpsS, rplB, rplW, rplD, rplC, rpsJ, fusA, rpsG, rpsL, rplL, rplJ, rplA, GCA_002005185_00155, nusG, rpmG, rplI, rpmH, GCA_002005185_00591, rpsF, rpsR, rpsP, rpmF, rpsO, rpsT, rpsU, efp, rpmB, rpmE, rplT, rpmI, infC
Tryptophan biosynthesis, and ADC synthase: GCA_002005185_00743, GCA_002005185_00744, trpD, trpC, trpB, trpA
Histidine biosynthesis: GCA_002005185_00703, GCA_002005185_00704, GCA_002005185_00705, hisZ, hisD, hisB, hisA, hisF, hisI, hisE, hisC, hisH
Histidine biosynthesis: hisZ, hisA, hisF, hisI, hisE, hisH
Ribosome: rpsI, rplM, rpsD, GCA_002005185_00112, rpsK, rpsM, rpmJ, infA, rplO, rpmD, rpsE, rplR, rplF, rpsH, rpsN, rplE, rplX, rplN, rpsQ, rpmC, rplP, rpsC, rplV, rpsS, rplB, rplW, rplD, rplC, rpsJ, fusA, rpsG, rpsL, rplL, rplJ, rplA, GCA_002005185_00155, nusG, rpmG, rplI, rpmH, rpsF, rpsR, rpsP, rpmF, rpsO, rpsT, rpsU, rpmB, rpmE
Ribosome: rpsI, rplM, rpsD, GCA_002005185_00112, rpsK, rpsM, rpmJ, infA, rplO, rpmD, rpsE, rplR, rplF, rpsH, rpsN, rplE, rplX, rplN, rpsQ, rpmC, rplP, rpsC, rplV, rpsS, rplB, rplW, rplD, rplC, rpsJ, fusA, rpsG, rpsL, rplL, rplJ, rplA, GCA_002005185_00155, nusG, rplI, rpsF, rpsR, rpsP, rpsO
Lysine biosynthesis, and Arginine biosynthesis: CYK26_04285, argH, argG, dapF, GCA_002005185_00289, CYK26_05225, GCA_002005185_00643, GCA_002005185_00902, GCA_002005185_00904, GCA_002005185_01062, D3219_06380, CYK26_01555, thrB, dapB, asd, dapA, GCA_002005185_01671, GCA_002005185_01747, murE, GCA_002005185_01768, GCA_002005185_01920, GCA_002005185_01933, GCA_002005185_01956, argB, argC, GCA_002005185_01959
Arginine biosynthesis, and Glutamate metabolic process: CYK26_04285, argH, argG, GCA_002005185_00289, CYK26_05225, GCA_002005185_00643, GCA_002005185_01062, D3219_06380, GCA_002005185_01747, GCA_002005185_01920, GCA_002005185_01956, argB, argC, GCA_002005185_01959
Ribosome: rpsI, rplM, rpsD, GCA_002005185_00112, rpsK, rpsM, rpmJ, infA, rplO, rpmD, rpsE, rplR, rplF, rpsH, rpsN, rplE, rplX, rplN, rpsQ, rpmC, rplP, rpsC, rplV, rpsS, rplB, rplW, rplD, rplC, rpsJ, fusA, rpsG, rpsL, rplI, rpsF, rpsR, rpsP, rpsO
Arginine biosynthesis: argH, argG, GCA_002005185_01956, argB, argC
rRNA-binding: rpsD, GCA_002005185_00112, rpsK, rpsM, rpmJ, infA, rplO, rpmD, rpsE, rplR, rplF, rpsH, rpsN, rplE, rplX, rplN, rpsQ, rpmC, rplP, rpsC, rplV, rpsS, rplB, rplW, rplD, rplC, rpsJ, fusA, rpsG, rpsL, rpsO
Phenylalanine metabolism, and Glutamate metabolic process: CYK26_04285, GCA_002005185_00289, CYK26_05225, GCA_002005185_00643, GCA_002005185_01062, D3219_06380, GCA_002005185_01747
Lysine biosynthesis: dapF, GCA_002005185_00902, GCA_002005185_00904, CYK26_01555, thrB, dapB, asd, dapA, GCA_002005185_01671, murE, GCA_002005185_01768, GCA_002005185_01933
Monobactam biosynthesis: CYK26_01555, dapB, asd, dapA, GCA_002005185_01768
rRNA-binding: rpsD, rpsK, rpsM, infA, rplO, rpmD, rpsE, rplR, rplF, rpsH, rpsN, rplE, rplX, rplN, rpsQ, rpmC, rplP, rpsC, rplV, rpsS, rplB, rplW, rplD, rplC, rpsJ, rpsO
rRNA-binding: rpsD, rpsK, rpsM, rpsE, rpsH, rpsN, rplE, rplN, rpsQ, rplP, rpsC, rpsS, rplB, rplD, rplC, rpsJ, rpsO
Lysine biosynthesis: dapF, GCA_002005185_00902, GCA_002005185_00904, GCA_002005185_01671, murE
